7-cyano-7-deazaguanine biosynthesis in Thermoproteus uzoniensis 768-20

Class: Purine metabolism. Proteins placed by automatic annotation (unreviewed entries).

Member: 7-cyano-7-deazaguanine synthase (EC 6.3.4.20). Genes: queC (TUZN_0785, F2L524)
  7-carboxy-7-carbaguanine + NH4(+) + 2 ATP = 7-cyano-7-carbaguanine + 2 AMP + 2 diphosphate + 2 H(+) [RHEA:27982]
